Organism: Rattus norvegicus (translated from human by orthology)
Evidence: text mining, prediction, high-throughput screens or automatic expansion of pathway diagrams; not curated as such by hand

Text-mined or predicted regulation:
Transcription factors without a cited paper, each regulates transcription of [this gene product]: A0A8I5ZMQ8, Prdm14 [PAZAR, DoRothEA confidence D]

Target: C20h6orf15
Identifier: A0A8I5ZR16